Amino acid metabolism > biosynthesis > serine family > non-photorespiratory serine
Triticum dicoccoides, MapMan bin assignment (PLAZA 5.0)

Identifier: 4.1.4.1
Parent bin: Amino acid metabolism > biosynthesis > serine family
Child terms with annotated genes: Amino acid metabolism > biosynthesis > serine family > non-photorespiratory serine > phosphoglycerate dehydrogenase (6); Amino acid metabolism > biosynthesis > serine family > non-photorespiratory serine > phosphoserine aminotransferase (2); Amino acid metabolism > biosynthesis > serine family > non-photorespiratory serine > phosphoserine phosphatase (6)

Amino acid metabolism > biosynthesis > serine family > non-photorespiratory serine > phosphoglycerate dehydrogenase (6):
LOC119267601 LOC119275971 TRIDC2AG071660 TRIDC2BG077540 TRIDC7AG069350 TRIDC7BG063790

Amino acid metabolism > biosynthesis > serine family > non-photorespiratory serine > phosphoserine aminotransferase (2):
- TRIDC4AG004390
- TRIDC4BG047260

Amino acid metabolism > biosynthesis > serine family > non-photorespiratory serine > phosphoserine phosphatase (6):
LOC119332409, LOC119338260, LOC119353637, TRIDC2BG022570, TRIDC3AG074280, TRIDC5AG055430
